L-histidine biosynthesis in Allostella humosa

Class: Amino-acid biosynthesis. Proteins placed by automatic annotation (unreviewed entries).

Sub-pathway: L-histidine from 5-phospho-alpha-D-ribose 1-diphosphate
Step 1 of 9: ATP phosphoribosyltransferase (EC 2.4.2.17). Genes: hisG (EDC65_0291, A0A3N1MDD8)
  1-(5-phospho-beta-D-ribosyl)-ATP + diphosphate = 5-phospho-alpha-D-ribose 1-diphosphate + ATP [RHEA:18473]
Step 2 of 9: phosphoribosyl-ATP diphosphatase (EC 3.6.1.31). Genes: hisE (EDC65_2848, A0A3N1LJE4)
  1-(5-phospho-beta-D-ribosyl)-ATP + H2O = 1-(5-phospho-beta-D-ribosyl)-5'-AMP + diphosphate + H(+) [RHEA:22828]
Step 3 of 9: phosphoribosyl-AMP cyclohydrolase (EC 3.5.4.19); phosphoribosyl-ATP diphosphatase (EC 3.6.1.31). Genes: hisI (EDC65_1735, A0A3N1M8D6)
  1-(5-phospho-beta-D-ribosyl)-5'-AMP + H2O = 1-(5-phospho-beta-D-ribosyl)-5-[(5-phospho-beta-D-ribosylamino)methylideneamino]imidazole-4-carboxamide [RHEA:20049]
  1-(5-phospho-beta-D-ribosyl)-ATP + H2O = 1-(5-phospho-beta-D-ribosyl)-5'-AMP + diphosphate + H(+) [RHEA:22828]
Step 4 of 9: 1-(5-phosphoribosyl)-5-[(5-phosphoribosylamino)methylideneamino]imidazole-4-carboxamide isomerase (EC 5.3.1.16). Genes: hisA (EDC65_2846, A0A3N1LKN2)
  1-(5-phospho-beta-D-ribosyl)-5-[(5-phospho-beta-D-ribosylamino)methylideneamino]imidazole-4-carboxamide = 5-[(5-phospho-1-deoxy-D-ribulos-1-ylimino)methylamino]-1-(5-phospho-beta-D-ribosyl)imidazole-4-carboxamide [RHEA:15469]
Step 5 of 9: imidazole glycerol-phosphate synthase (EC 4.3.2.10). Genes: hisF (EDC65_2847, A0A3N1LHI7)
  5-[(5-phospho-1-deoxy-D-ribulos-1-ylimino)methylamino]-1-(5-phospho-beta-D-ribosyl)imidazole-4-carboxamide + L-glutamine = D-erythro-1-(imidazol-4-yl)glycerol 3-phosphate + 5-amino-1-(5-phospho-beta-D-ribosyl)imidazole-4-carboxamide + L-glutamate + H(+) [RHEA:24793]
Step 5 of 9: imidazole glycerol-phosphate synthase (EC 4.3.2.10); glutaminase (EC 3.5.1.2). Genes: hisH (EDC65_2844, A0A3N1LIJ1)
  5-[(5-phospho-1-deoxy-D-ribulos-1-ylimino)methylamino]-1-(5-phospho-beta-D-ribosyl)imidazole-4-carboxamide + L-glutamine = D-erythro-1-(imidazol-4-yl)glycerol 3-phosphate + 5-amino-1-(5-phospho-beta-D-ribosyl)imidazole-4-carboxamide + L-glutamate + H(+) [RHEA:24793]
  L-glutamine + H2O = L-glutamate + NH4(+) [RHEA:15889]
Step 6 of 9: imidazoleglycerol-phosphate dehydratase (EC 4.2.1.19). Genes: hisB (EDC65_2842, A0A3N1LI08)
  D-erythro-1-(imidazol-4-yl)glycerol 3-phosphate = 3-(imidazol-4-yl)-2-oxopropyl phosphate + H2O [RHEA:11040]
Step 7 of 9: histidinol-phosphate transaminase (EC 2.6.1.9). Genes: hisC (EDC65_3210, A0A3N1LK16)
  L-histidinol phosphate + 2-oxoglutarate = 3-(imidazol-4-yl)-2-oxopropyl phosphate + L-glutamate [RHEA:23744]
Step 8 of 9: histidinol-phosphatase (EC 3.1.3.15). Genes: EDC65_2923 (A0A3N1L8P6)
  L-histidinol phosphate + H2O = L-histidinol + phosphate [RHEA:14465]
Step 9 of 9: histidinol dehydrogenase (EC 1.1.1.23). Genes: hisD (EDC65_0292, A0A3N1MJ61)
  L-histidinol + 2 NAD(+) + H2O = L-histidine + 2 NADH + 3 H(+) [RHEA:20641]

Not placed at a step:
Other members. Genes: hisZ (EDC65_1547, A0A3N1M7U5)
